Organism: Rhodovulum steppense. Proteins placed by automatic annotation (unreviewed entries).

Sub-pathway: dimethylallyl diphosphate from (2E)-4-hydroxy-3-methylbutenyl diphosphate
Step 1 of 1: 4-hydroxy-3-methylbut-2-enyl diphosphate reductase (EC 1.17.7.4). Genes: ispH (EV216_10338, A0A4R1Z076)
  dimethylallyl diphosphate + 2 oxidized [2Fe-2S]-[ferredoxin] + H2O = (2E)-4-hydroxy-3-methylbut-2-enyl diphosphate + 2 reduced [2Fe-2S]-[ferredoxin] + 2 H(+) [RHEA:24825]
  isopentenyl diphosphate + 2 oxidized [2Fe-2S]-[ferredoxin] + H2O = (2E)-4-hydroxy-3-methylbut-2-enyl diphosphate + 2 reduced [2Fe-2S]-[ferredoxin] + 2 H(+) [RHEA:24488]

Sub-pathway: dimethylallyl diphosphate from isopentenyl diphosphate
Step 1 of 1: isopentenyl-diphosphate Delta-isomerase (EC 5.3.3.2). Genes: idi (EV216_103109, A0A4R1Z0E0)
  isopentenyl diphosphate = dimethylallyl diphosphate [RHEA:23284]

Pathway: dimethylallyl diphosphate biosynthesis (isoprenoid biosynthesis) in Rhodovulum steppense.
